L-threonine biosynthesis in Rossellomorea marisflavi

Class: Amino-acid biosynthesis. Proteins placed by automatic annotation (unreviewed entries).

Sub-pathway: L-threonine from L-aspartate
Step 1 of 5: aspartate kinase (EC 2.7.2.4). Genes: AF331_20070 (A0A0M0FZZ7), AF331_16995 (A0A0M0G2I0), AF331_06255 (A0A0M0GQM6), AF331_01080 (A0A0M0GRK8)
  L-aspartate + ATP = 4-phospho-L-aspartate + ADP [RHEA:23776]
Step 2 of 5: aspartate-semialdehyde dehydrogenase (EC 1.2.1.11). Genes: asd (AF331_06260, A0A0M0GS67)
  L-aspartate 4-semialdehyde + phosphate + NADP(+) = 4-phospho-L-aspartate + NADPH + H(+) [RHEA:24284]
Step 3 of 5: homoserine dehydrogenase (EC 1.1.1.3). Genes: AF331_16990 (A0A0M0G2Z7), AF331_14680 (A0A0M0G6P4)
  L-homoserine + NADP(+) = L-aspartate 4-semialdehyde + NADPH + H(+) [RHEA:15761]
Step 4 of 5: homoserine kinase (EC 2.7.1.39). Genes: thrB (AF331_14670, A0A0M0G5Q7)
  L-homoserine + ATP = O-phospho-L-homoserine + ADP + H(+) [RHEA:13985]
Step 5 of 5: threonine synthase (EC 4.2.3.1). Genes: AF331_14675 (A0A0M0G701)
  O-phospho-L-homoserine + H2O = L-threonine + phosphate [RHEA:10840]
